EMBL GEMs Pararhizobium polonicum F5 1: Lipopolysaccharide Biosynthesis / Recycling
Organism: Pararhizobium polonicum F5 1
17 reactions and 14 genes.
The model file names no subsystems; reactions are grouped by the subsystem or pathway that their identifiers have in BiGG, VMH, KEGG or MetaCyc, so a group may be only a fragment of its pathway.

reaction | equation | compartment | EC | gene rule | PMID
3-deoxy -D-manno-octulosonic -acid 8-phosphate synthase | D-Arabinose 5-phosphate + H2O + Phosphoenolpyruvate → 3-Deoxy-D-manno-octulosonate 8-phosphate + Phosphate | cytosol | 2.5.1.55 | WP_068955447.1 | -
3-deoxy-manno-octulosonate-8-phosphatase | H2O + 3-Deoxy-D-manno-octulosonate 8-phosphate → 3-Deoxy-D-manno-2-octulosonate + Phosphate | cytosol | 3.1.3.45 | - | -
3-deoxy-manno-octulosonate cytidylyltransferase | CTP + 3-Deoxy-D-manno-2-octulosonate → CMP-3-deoxy-D-manno-octulosonate + Diphosphate | cytosol | 2.7.7.38 | WP_068952036.1 | -
3-deoxy-D-manno-octulosonic acid transferase | CMP-3-deoxy-D-manno-octulosonate + 2,3,2'3'-Tetrakis(beta-hydroxymyristoyl)-D-glucosaminyl-1,6-beta-D-glucosamine 1,4'-bisphosphate → CMP + H+ + KDO-lipid IV(A) | cytosol | 2.4.99.12 | WP_068957708.1 | -
3-deoxy-D-manno-octulosonic acid transferase | CMP-3-deoxy-D-manno-octulosonate + KDO-lipid IV(A) → CMP + H+ + KDO(2)-lipid IV(A) | cytosol | 2.4.99.13 | WP_068957708.1 | -
Endotoxin Synthesis (lauroyl transferase) | Dodecanoyl-ACP (n-C12:0ACP) + KDO(2)-lipid IV(A) → Acyl carrier protein + KDO(2)-lipid IV(A) with laurate | cytosol | 2.3.1.241 | WP_099050879.1 | -
UDP-N-acetylglucosamine acyltransferase | (R)-3-Hydroxytetradecanoyl-[acyl-carrier protein] + UDP-N-acetyl-D-glucosamine ⇌ Acyl carrier protein + UDP-3-O-(3-hydroxytetradecanoyl)-N-acetylglucosamine | cytosol | 2.3.1.129 | WP_099050862.1 or (WP_056332049.1 and WP_099050862.1) | -
UDP-3-O-acetylglucosamine deacetylase | H2O + UDP-3-O-(3-hydroxytetradecanoyl)-N-acetylglucosamine → Acetate + UDP-3-O-(3-hydroxytetradecanoyl)-D-glucosamine | cytosol | 3.5.1.108 | WP_068957314.1 | -
UDP-3-O-(3-hydroxymyristoyl)glucosamine acyltransferase | (R)-3-Hydroxytetradecanoyl-[acyl-carrier protein] + UDP-3-O-(3-hydroxytetradecanoyl)-D-glucosamine → Acyl carrier protein + H+ + UDP-2,3-bis(3-hydroxytetradecanoyl)glucosamine | cytosol | 2.3.1.191 | WP_068955509.1 | -
Lipid A disaccaride synthase | 2,3-Bis(3-hydroxytetradecanoyl)-beta-D-glucosaminyl 1-phosphate + UDP-2,3-bis(3-hydroxytetradecanoyl)glucosamine → H+ + Lipid A Disaccharide + UDP | cytosol | 2.4.1.182 | WP_068955512.1 | -
Tetraacyldisaccharide 4'kinase | ATP + Lipid A Disaccharide → ADP + H+ + 2,3,2'3'-Tetrakis(beta-hydroxymyristoyl)-D-glucosaminyl-1,6-beta-D-glucosamine 1,4'-bisphosphate | cytosol | 2.7.1.130 | WP_068957699.1 | -
UDP-sugar hydrolase | H2O + UDP-2,3-bis(3-hydroxytetradecanoyl)glucosamine → 2 H+ + 2,3-Bis(3-hydroxytetradecanoyl)-beta-D-glucosaminyl 1-phosphate + UMP | cytosol | 3.6.1.54 | WP_068958407.1 | -
Endotoxin Synthesis (myristoyl transferase) | KDO(2)-lipid IV(A) with laurate + Myristoyl-ACP (n-C14:0ACP) → Acyl carrier protein + KDO(2)-lipid (A) | cytosol | 2.3.1.243 | - | -
Lipid A transport via ABC system (periplasm) | ATP [cytosol] + H2O [cytosol] + KDO(2)-lipid (A) [cytosol] → ADP [cytosol] + H+ [cytosol] + Phosphate [cytosol] + KDO(2)-lipid (A) [periplasm] | several | - | WP_068952624.1 or WP_068955841.1 | -
Phosphoethanolamine transferase (c-C16:1) | KDO(2)-lipid (A) + Phosphatidylethanolamine (dihexadec-9enoyl, n-C16:1) → 1,2-Diacyl-sn-glycerol (dihexadec-9-enoyl, n-C16:1) + Phosphoethanolamine KDO(2)-lipid (A) | periplasm | - | WP_068959274.1 | -
Phosphoethanolamine lipid A transport via vector (periplasm to extracellular) | Phosphoethanolamine KDO(2)-lipid (A) [periplasm] → Phosphoethanolamine KDO(2)-lipid (A) [extracellular space] | several | - | - | -
Phosphoethanolamine transferase (c-C16:1) | KDO(2)-lipid (A) + Phosphatidylethanolamine (dioctadec-11-enoyl, n-C18:1) → 1,2-Diacyl-sn-glycerol (dioctadec-11-enoyl, n-C18:1) + Phosphoethanolamine KDO(2)-lipid (A) | periplasm | - | WP_068959274.1 | -

Genes: WP_099050879.1, WP_068952036.1, WP_068955447.1, WP_068952624.1, WP_068955841.1, WP_068955512.1, WP_068957708.1, WP_068959274.1, WP_068957699.1, WP_068955509.1, WP_099050862.1, WP_056332049.1, WP_068957314.1, WP_068958407.1